UMP biosynthesis via de novo pathway in Fluviispira multicolorata

Class: Pyrimidine metabolism. Proteins placed by automatic annotation (unreviewed entries).

Sub-pathway: (S)-dihydroorotate from bicarbonate
Step 1 of 3: carbamoyl-phosphate synthase (glutamine-hydrolyzing) (EC 6.3.5.5); glutaminase (EC 3.5.1.2). Genes: carA (GCL57_12360, A0A833JDH5)
  hydrogencarbonate + L-glutamine + 2 ATP + H2O = carbamoyl phosphate + L-glutamate + 2 ADP + phosphate + 2 H(+) [RHEA:18633]
  L-glutamine + H2O = L-glutamate + NH4(+) [RHEA:15889]

Sub-pathway: UMP from orotate
Step 1 of 2: orotate phosphoribosyltransferase (EC 2.4.2.10). Genes: pyrE (GCL57_00490, A0A833JGX2)
  orotidine 5'-phosphate + diphosphate = orotate + 5-phospho-alpha-D-ribose 1-diphosphate [RHEA:10380]
Step 2 of 2: orotidine-5'-phosphate decarboxylase (EC 4.1.1.23). Genes: pyrF (GCL57_05625, A0A833JGD2)
  orotidine 5'-phosphate + H(+) = UMP + CO2 [RHEA:11596]
